AGORA 1.03 Staphylococcus caprae C87: Lysine metabolism
Organism: Staphylococcus caprae C87
8 reactions and 8 genes.

1. Lysine biosynthesis AAA pathway 2/AcetylCoA to Lysine
   N2-Acetyl-L-aminoadipyl-delta-phosphate + Nicotinamide adenine dinucleotide phosphate - reduced => N2-Acetyl-L-aminoadipate semialdehyde + Nicotinamide adenine dinucleotide phosphate + hydrogenphosphate  (cytosol)
   Genes: g.1456.peg.2162

2. Acetyl-L,L-diaminopimelate aminotransferase
   2-Oxoglutarate + N6-Acetyl-LL-2,6-diaminoheptanedioate <=> N Acetyl L 2 amino 6 oxopimelate + L-glutamate(1-)  (cytosol)
   Genes: g.1456.peg.1596

3. succinyldiaminopimelate transaminase, EC 2.6.1.17
   2-Oxoglutarate + N-Succinyl-LL-2,6-diaminoheptanedioate <=> L-glutamate(1-) + N-Succinyl-2-L-amino-6-oxoheptanedioate  (cytosol)
   Genes: g.1456.peg.1789 or g.1456.peg.1742

4. N-acetyl-L,L-diaminopimelate deacetylase irreversible
   Water + N6-Acetyl-LL-2,6-diaminoheptanedioate => LL-2,6-Diaminoheptanedioate + acetate  (cytosol)
   Genes: g.1456.peg.2341

5. diaminopimelate epimerase, EC 5.1.1.7
   LL-2,6-Diaminoheptanedioate <=> meso-2,6-Diaminoheptanedioate  (cytosol)
   Genes: g.1456.peg.2399

6. diaminopimelate decarboxylase, EC 4.1.1.20
   meso-2,6-Diaminoheptanedioate + proton => carbon dioxide + L-lysinium(1+)  (cytosol)
   Genes: g.1456.peg.2398

7. lysine decarboxylase, EC 4.1.1.18
   proton + L-lysinium(1+) => 1,5-Diaminopentane + carbon dioxide  (cytosol)
   Genes: g.1456.peg.1275

8. L-2-Amino-6-oxopimelate conversion to 2,3,4,5-Tetrahydrodipicolinate (spontaneous)
   L-2-Amino-6-oxopimelate => Water + proton + 2,3,4,5-Tetrahydrodipicolinate  (cytosol)
   Genes: unknown gene

Genes: g.1456.peg.2162, g.1456.peg.1596, g.1456.peg.2341, g.1456.peg.2398, g.1456.peg.2399, g.1456.peg.1275, g.1456.peg.1789, g.1456.peg.1742